Pathway: Histidine metabolism - Vagococcus teuberi
KEGG pathway vte00340
Organism: Vagococcus teuberi (Prokaryotes > Bacteria > Bacilli > Vagococcus)
Genes are placed on KEGG's reference pathway by orthology. The organism may not use every step.
Class: Metabolism > Amino acid metabolism

## Histidine degradation, histidine => N-formiminoglutamate => glutamate (module M00045, complete in this genome)
Step 1: L-Histidine => Urocanate. L-Histidine <=> Urocanate + Ammonia (R01168, EC 4.3.1.3). Catalysed by histidine ammonia-lyase: BHY08_07550.
Step 2: Urocanate => 4-Imidazolone-5-propanoate. 4-Imidazolone-5-propanoate <=> Urocanate + H2O (R02914, EC 4.2.1.49). Catalysed by urocanate hydratase: BHY08_07530.
Step 3: 4-Imidazolone-5-propanoate => N-Formimino-L-glutamate. 4-Imidazolone-5-propanoate + H2O <=> N-Formimino-L-glutamate (R02288, EC 3.5.2.7). Catalysed by imidazolonepropionase: BHY08_07535.
Step 4: N-Formimino-L-glutamate => N-Formyl-L-glutamate. Reaction R02286. No gene is listed for this step.
Step 5: N-Formyl-L-glutamate => L-Glutamate. Reaction R00525. No gene is listed for this step.
* Alternative to steps 4-5: N-Formimino-L-glutamate <=> L-Glutamate. 5-Formiminotetrahydrofolate + L-Glutamate <=> Tetrahydrofolate + N-Formimino-L-glutamate (R02287, EC 2.1.2.5). Catalysed by glutamate formiminotransferase / 5-formyltetrahydrofolate cyclo-ligase: BHY08_07575.

## Further reactions
* L-Histidinol phosphate => L-Histidinol. L-Histidinol phosphate + H2O <=> L-Histidinol + Orthophosphate (R03013, EC 3.1.3.15). Catalysed by histidinol-phosphatase (PHP family): BHY08_08325.
* Imidazole-4-acetaldehyde => Imidazole-4-acetate. Imidazole-4-acetaldehyde + NAD+ + H2O <=> Imidazole-4-acetate + NADH + H+ (R04065, EC 1.2.1.3). Catalysed by aldehyde dehydrogenase (NAD+): BHY08_01060, BHY08_03710.

## Modules complete in this genome
* Histidine degradation, histidine => N-formiminoglutamate => glutamate (M00045)
